Protoporphyrin-IX biosynthesis in Actinacidiphila rubida

Class: Porphyrin-containing compound metabolism. Proteins placed by automatic annotation (unreviewed entries).

Sub-pathway: 5-aminolevulinate from L-glutamyl-tRNA(Glu)
Step 1 of 2: glutamyl-tRNA reductase (EC 1.2.1.70). Genes: hemA (SAMN05216267_1018169, A0A1H8MEK6)
  (S)-4-amino-5-oxopentanoate + tRNA(Glu) + NADP(+) = L-glutamyl-tRNA(Glu) + NADPH + H(+) [RHEA:12344]
Step 2 of 2: glutamate-1-semialdehyde 2,1-aminomutase (EC 5.4.3.8). Genes: hemL (SAMN05216267_1018132, A0A1H8MC59)
  (S)-4-amino-5-oxopentanoate = 5-aminolevulinate [RHEA:14265]

Sub-pathway: coproporphyrinogen-III from 5-aminolevulinate
Step 1 of 4: porphobilinogen synthase (EC 4.2.1.24). Genes: SAMN05216267_1018166 (A0A1H8ME16)
  2 5-aminolevulinate = porphobilinogen + 2 H2O + H(+) [RHEA:24064]
Step 4 of 4: uroporphyrinogen decarboxylase (EC 4.1.1.37). Genes: hemE (SAMN05216267_100448, A0A1H8FS98)
  uroporphyrinogen III + 4 H(+) = coproporphyrinogen III + 4 CO2 [RHEA:19865]
